L-methionine biosynthesis via de novo pathway in Allosphingosinicella ginsenosidimutans

Class: Amino-acid biosynthesis. Proteins placed by automatic annotation (unreviewed entries).

Sub-pathway: L-homoserine from L-aspartate
Step 1 of 3: aspartate kinase (EC 2.7.2.4). Genes: FRZ32_04855 (A0A5C6TSS5)
  L-aspartate + ATP = 4-phospho-L-aspartate + ADP [RHEA:23776]
Step 2 of 3: aspartate-semialdehyde dehydrogenase (EC 1.2.1.11). Genes: asd (FRZ32_00105, A0A5C6TR58)
  L-aspartate 4-semialdehyde + phosphate + NADP(+) = 4-phospho-L-aspartate + NADPH + H(+) [RHEA:24284]

Not placed at a step:
Other members. Genes: FRZ32_11050 (A0A5C6TUY0), FRZ32_14665 (A0A5C6TYS4)
